L-cysteine biosynthesis in Fusarium oligoseptatum

Class: Amino-acid biosynthesis. Proteins placed by automatic annotation (unreviewed entries).

Sub-pathway: L-cysteine from L-homocysteine and L-serine
Step 1 of 2: cystathionine beta-synthase (EC 4.2.1.22). Genes: CEP52_002029 (A0A428UFT9)
  L-homocysteine + L-serine = L,L-cystathionine + H2O [RHEA:10112]
